Protein homeostasis > protein quality control > mitochondrial Hsp70 chaperone system > chaperone (mtHsc70)
Aquilegia oxysepala, MapMan bin assignment (PLAZA 5.0)

Identifier: 19.1.3.1
Parent bin: Protein homeostasis > protein quality control > mitochondrial Hsp70 chaperone system

Genes assigned to this bin (3):
- Aqoxy5G00457
- Aqoxy4G02256
- Aqoxy6G00638
